Protoporphyrin-IX biosynthesis in Ceyx cyanopectus

Class: Porphyrin-containing compound metabolism. Proteins placed by automatic annotation (unreviewed entries).

Sub-pathway: 5-aminolevulinate from glycine
Step 1 of 1: 5-aminolevulinate synthase (EC 2.3.1.37). Genes: Alas1 (CEYCYA_R09199, A0A7L4NCX5)
  succinyl-CoA + glycine + H(+) = 5-aminolevulinate + CO2 + CoA [RHEA:12921]

Sub-pathway: coproporphyrinogen-III from 5-aminolevulinate
Step 1 of 4: porphobilinogen synthase (EC 4.2.1.24). Genes: Alad (CEYCYA_R04602, A0A7L4NQK8)
  2 5-aminolevulinate = porphobilinogen + 2 H2O + H(+) [RHEA:24064]
Step 2 of 4: hydroxymethylbilane synthase (EC 2.5.1.61). Genes: Hmbs (CEYCYA_R06378, A0A7L4MWI7)
  4 porphobilinogen + H2O = hydroxymethylbilane + 4 NH4(+) [RHEA:13185]
Step 3 of 4: uroporphyrinogen-III synthase (EC 4.2.1.75). Genes: Uros (CEYCYA_R00275, A0A7L4MYX5)
  hydroxymethylbilane = uroporphyrinogen III + H2O [RHEA:18965]
